Phenylacetate degradation in Terasakiella magnetica

Class: Aromatic compound metabolism. Proteins placed by automatic annotation (unreviewed entries).

Member: phenylacetate--CoA ligase (EC 6.2.1.30). Genes: paaK (MTBPR1_100138, A0A1C3RDX3)
  2-phenylacetate + ATP + CoA = phenylacetyl-CoA + AMP + diphosphate [RHEA:20956]
